Protein export - Aspergillus oryzae
KEGG pathway aor03060
Organism: Aspergillus oryzae (Eukaryotes > Fungi > Ascomycetes > Eurotiomycetes)
Genes are placed on KEGG's reference pathway by orthology. The organism may not use every step.
Class: Genetic Information Processing > Folding, sorting and degradation

[Genes]
  unnamed protein product (AO090102000573): inner membrane protein translocase involved in respiratory chain assembly [K03217]
  unnamed protein product (AO090102000593): signal recognition particle, subunit Srp54 [K03106; EC 3.6.5.4]
  unnamed protein product (AO090701000730): transport protein Sec61, alpha subunit [K10956]
  unnamed protein product (AO090003000853): predicted protein [K09481]
  unnamed protein product (AO090026000361): membrane component of ER protein translocation complex [K12275]
  unnamed protein product (AO090005001238): molecular chaperone (DnaJ superfamily) [K09540]
  unnamed protein product (AO090003000257): molecular chaperones GRP78/BiP/KAR2, HSP70 superfamily [K09490; EC 5.6.1.10]
  unnamed protein product (AO090011000469): predicted protein [K03104]
  unnamed protein product (AO090003001205): signal recognition particle, subunit Srp72 [K03108]
  unnamed protein product (AO090003000956): signal recognition particle, subunit Srp68 [K03107]
  unnamed protein product (AO090701000163): signal recognition particle receptor, alpha subunit [K13431]
  unnamed protein product (AO090011000933): predicted protein [K12272]
  unnamed protein product (AO090003000688): putative arsenite-translocating ATPase [K01551; EC 7.3.2.7, 7.3.-.-]
  unnamed protein product (AO090701000032): uncharacterized conserved protein [K23387]
  unnamed protein product (AO090003001347): predicted protein [K23388]
  unnamed protein product (AO090038000454): TPR repeat-containing protein [K16365]
  unnamed protein product (AO090023000956): tryptophan-rich basic nuclear protein [K22384]
  unnamed protein product (AO090003001110): predicted protein [K22386]
  unnamed protein product (AO090003001323): protein involved in inorganic phosphate transport [K27165]
  unnamed protein product (AO090012000838): signal peptidase I [K13280; EC 3.4.21.89]
  unnamed protein product (AO090120000410): mitochondrial inner membrane protease, subunit IMP1 [K09647; EC 3.4.21.-]
  unnamed protein product (AO090012000778): predicted protein [K09648; EC 3.4.21.-]
